Organism: Natrialba asiatica DSM 12278. Proteins placed by automatic annotation (unreviewed entries).

Sub-pathway: glycine from L-serine
Step 1 of 1: glycine hydroxymethyltransferase (EC 2.1.2.1). Genes: glyA (C481_18485, M0AHV7), glyA (C481_11680, M0AU38)
  (6R)-5,10-methylene-5,6,7,8-tetrahydrofolate + glycine + H2O = (6S)-5,6,7,8-tetrahydrofolate + L-serine [RHEA:15481]

Pathway: glycine biosynthesis (amino-acid biosynthesis) in Natrialba asiatica DSM 12278.
